# Photosynthesis > photophosphorylation > chlororespiration > NADH dehydrogenase-like (NDH) complex > lumen subcomplex L > component PnsL1

Organism: Aquilegia oxysepala
Source: MapMan bin assignment (PLAZA 5.0)

Genes assigned to this bin (1):
- Aqoxy4G03026

Identifier: 1.1.8.1.4.1
Parent bin: Photosynthesis > photophosphorylation > chlororespiration > NADH dehydrogenase-like (NDH) complex > lumen subcomplex L
